Organism: Homo sapiens
Evidence: text mining, prediction, high-throughput screens or automatic expansion of pathway diagrams; not curated as such by hand

Text-mined or predicted regulation:
1. ESR1 (Estrogen receptor) induces transcription of [this gene product] [ExTRI, HTRIdb, PAZAR, DoRothEA confidence D; PMID 23352615, 18414489]
2. EBF3 (Transcription factor COE3) induces transcription of [this gene product] [ExTRI; PMID 22355284]
3. EGR1 (Early growth response protein 1) induces transcription of [this gene product] [ExTRI, PAZAR, DoRothEA confidence D; PMID 22355284]
4. ETS2 (Protein C-ets-2) induces transcription of [this gene product] [ExTRI; PMID 22355284]
5. HIF1A (Hypoxia-inducible factor 1-alpha) induces transcription of [this gene product] [GEREDB; PMID 20869949]
6. NFKB1 complex induces transcription of [this gene product] [ExTRI; PMID 23352615]
7. NFKB1+NFKB2 complex induces transcription of [this gene product] [ExTRI; PMID 23352615]
8. NFKB1+REL complex induces transcription of [this gene product] [ExTRI; PMID 23352615]
9. NFKB1+RELA complex induces transcription of [this gene product] [ExTRI; PMID 23352615]
10. NFKB1+RELB complex induces transcription of [this gene product] [ExTRI; PMID 23352615]
11. NFKB2 complex induces transcription of [this gene product] [ExTRI; PMID 23352615]
12. NFKB2+REL complex induces transcription of [this gene product] [ExTRI; PMID 23352615]
13. NFKB2+RELA complex induces transcription of [this gene product] [ExTRI; PMID 23352615]
14. NFKB2+RELB complex induces transcription of [this gene product] [ExTRI; PMID 23352615]
15. NRF1 (Nuclear respiratory factor 1) induces transcription of [this gene product] [ExTRI; PMID 20068066]
16. PAX3 (Paired box protein Pax-3) induces transcription of [this gene product] [ExTRI; PMID 20068066]
17. REL complex induces transcription of [this gene product] [ExTRI; PMID 23352615]
18. RELA complex induces transcription of [this gene product] [ExTRI; PMID 23352615]
19. RELA+RELB complex induces transcription of [this gene product] [ExTRI; PMID 23352615]
20. RELB complex induces transcription of [this gene product] [ExTRI; PMID 23352615]
21. REL+RELA complex induces transcription of [this gene product] [ExTRI; PMID 23352615]
22. REL+RELB complex induces transcription of [this gene product] [ExTRI; PMID 23352615]
23. Transcription factors without a cited paper, each regulates transcription of [this gene product]: BCL11A, PAX5, RBPJ, RUNX3, TCF7, ZNF207 [ReMap, DoRothEA confidence D]; CEBPA, E2F1, E2F4, EPAS1, ETS1, FOXA1, GATA2, GATA3, HNF4A, STAT1, TFAP2C, TP53 [PAZAR, DoRothEA confidence D]; EBF1 [ARACNe-GTEx, ENCODE-proximal, ReMap, DoRothEA confidence C]; RAD21 [ENCODE-proximal]; SOX2 [HOCOMOCO, PAZAR, DoRothEA confidence C]

Target: ACKR3
Identifier: P25106
Protein name: Atypical chemokine receptor 3